L-cysteine biosynthesis in Tenacibaculum caenipelagi

Class: Amino-acid biosynthesis. Proteins placed by automatic annotation (unreviewed entries).

Sub-pathway: L-cysteine from L-serine
Step 2 of 2: cysteine synthase (EC 2.5.1.47). Genes: DFQ07_1846 (A0A4R6TEL6)
  O-acetyl-L-serine + hydrogen sulfide = L-cysteine + acetate [RHEA:14829]

Not placed at a step:
Other members. Genes: DFQ07_1845 (A0A4R6TCD8)
